MapMan bin: Protein modification > lipidation > glycophosphatidylinositol (GPI) anchor addition > GPI pre-assembly > GPI N-acetylglucosamine transferase complex > component PIG-C
Species: Cenchrus purpureus
Database: MapMan bin assignment (PLAZA 5.0)
Identifier: 18.3.4.1.1.2
Parent bin: Protein modification > lipidation > glycophosphatidylinositol (GPI) anchor addition > GPI pre-assembly > GPI N-acetylglucosamine transferase complex

Genes assigned to this bin (3):
- GWHGAORA024487
- GWHGAORA024520
- GWHGAORA059887
